Alpha-ribazole biosynthesis in Kitasatospora setae KM-6054

Class: Nucleoside biosynthesis. Proteins placed by automatic annotation (unreviewed entries).

Sub-pathway: alpha-ribazole from 5,6-dimethylbenzimidazole
Step 1 of 2: nicotinate-nucleotide--dimethylbenzimidazole phosphoribosyltransferase (EC 2.4.2.21). Genes: bluB (KSE_14770, E4N7X3), cobT1 (KSE_22130, E4NA04)
  5,6-dimethylbenzimidazole + nicotinate beta-D-ribonucleotide = alpha-ribazole 5'-phosphate + nicotinate + H(+) [RHEA:11196]
